Sulfate assimilation in Gopherus agassizii

Class: Sulfur metabolism. Proteins placed by automatic annotation (unreviewed entries).

Other members. Genes: ENSGAGG00000002243.1 (A0A452GM02), ENSGAGG00000022031.1 (A0A452IR67)
